Organism: Brachypodium distachyon
Source: MapMan bin assignment (PLAZA 5.0)

Genes assigned to this bin (2):
- LOC100821065 (NAP1-related protein 1)
- LOC100836889 (NAP1-related protein 2)

MapMan bin: Chromatin organisation > histone chaperone activities > histone chaperone (NRP)
Identifier: 12.2.7
Parent bin: Chromatin organisation > histone chaperone activities
